A KEGG organism pathway
Organism: Hujiaoplasma nucleasis (Prokaryotes > Bacteria > Mycoplasmatota > Hujiaoplasma)
Derived from the reference map by orthology, which does not show that the pathway is active here.

Reactions:
D-Glucose 1-phosphate <=> D-Glucose 6-phosphate (R08639, EC 5.4.2.2). Catalysed by phosphoglucomutase: HF295_03765.
1D-myo-Inositol 3-phosphate => myo-Inositol. 1D-myo-Inositol 3-phosphate + H2O <=> myo-Inositol + Orthophosphate (R01187, EC 3.1.3.25). Catalysed by myo-inositol-1(or 4)-monophosphatase: HF295_05675.

The pathway described above: Streptomycin biosynthesis - Hujiaoplasma nucleasis
KEGG pathway tbk00521
Class: Metabolism > Biosynthesis of other secondary metabolites

Streptomycin is an aminocyclitol-aminoglycoside antibiotic produced by Streptomyces griseus. Streptomycin consists of aminocyclitol (streptidine), 6-deoxyhexose (streptose), and N-methyl-L-glucosamine moieties, which are formed by independent biosynthetic pathways. All of the moieties are derived from D-glucose. The streptidine moiety is synthesized via myo-inositol, which is then oxidized at C-1 and transaminated to give scyllo-inosamine. After phosphorylation, the compound is transamidinated by arginine. The same procedure is repeated at the C-3 position. The streptose moiety is made from D-glucose via a dTDP-glucose pathway. The exact biosynthetic route for the N-methyl-L-glucosamine moiety is unknown, though the biosynthetic gene cluster have been proposed.
